L-proline biosynthesis in Vulcanisaeta moutnovskia 768-28

Class: Amino-acid biosynthesis. Proteins placed by automatic annotation (unreviewed entries).

Sub-pathway: L-proline from L-glutamate 5-semialdehyde
Step 1 of 1: pyrroline-5-carboxylate reductase (EC 1.5.1.2). Genes: proC (VMUT_1881, F0QVQ8)
  L-proline + NADP(+) = (S)-1-pyrroline-5-carboxylate + NADPH + 2 H(+) [RHEA:14109]
  L-proline + NAD(+) = (S)-1-pyrroline-5-carboxylate + NADH + 2 H(+) [RHEA:14105]
